A KEGG organism pathway
Organism: Equus asinus (ass) (Eukaryotes > Animals > Mammals > Perissodactyla)
Derived from the reference map by orthology, which does not show that the pathway is active here.

Reaction sequence 1
1. Lactosylceramide => Globotriaosylceramide. UDP-D-galactose + Lactosylceramide <=> UDP + Globotriaosylceramide (R05960, EC 2.4.1.228). Catalysed by lactosylceramide 4-alpha-galactosyltransferase: A4GALT (106845936).
2. Globotriaosylceramide => Globoside. UDP-N-acetyl-D-galactosamine + Globotriaosylceramide <=> UDP + Globoside (R05962, EC 2.4.1.79). Catalysed by galactosylgalactosylglucosylceramide beta-D-acetylgalactosaminyltransferase: B3GALNT1 (106841036).

Further reactions
- Lactosylceramide => iGb3-Cer. UDP-D-galactose + Lactosylceramide <=> UDP + iGb3-Cer (R11320, EC 2.4.1.87). Catalysed by alpha-1,3-galactosyltransferase 2: A3GALT2 (106829012).
- iGb3-Cer => iGb4-Cer. UDP-N-acetyl-D-galactosamine + iGb3-Cer <=> UDP + iGb4-Cer (R11321, EC 2.4.1.79). Catalysed by galactosylgalactosylglucosylceramide beta-D-acetylgalactosaminyltransferase: B3GALNT1.
- iGb4-Cer => (Gal)2 (GalNAc)2 (Glc)1 (Cer)1. UDP-N-acetyl-D-galactosamine + iGb4-Cer <=> UDP + G02977 (R11322, EC 2.4.1.88). Catalysed by globoside alpha-N-acetylgalactosaminyltransferase: GBGT1 (106845361).
- Globotriaosylceramide => Lactosylceramide. H2O + Globotriaosylceramide <=> D-Galactose + Lactosylceramide (R05961, EC 3.2.1.22). Catalysed by alpha-galactosidase: GLA (106823092).
- Globoside => Globotriaosylceramide. H2O + Globoside <=> N-Acetyl-D-galactosamine + Globotriaosylceramide (R05963, EC 3.2.1.52). Catalysed by hexosaminidase: HEXB (106824017), HEXA (106836641).
- Globoside => Galactosylgloboside. UDP-D-galactose + Globoside <=> UDP + Galactosylgloboside (R05964, EC 2.4.1.-). Catalysed by beta-1,3-galactosyltransferase 5: B3GALT5 (106829950).
- (Gal)4 (GalNAc)1 (Glc)1 (GlcNAc)1 (Cer)1 => (Gal)4 (GalNAc)1 (Glc)1 (GlcNAc)1 (LFuc)1 (Cer)1. GDP-L-fucose + G00103 <=> GDP + G00104 (R05904, EC 2.4.1.152). Catalysed by 4-galactosyl-N-acetylglucosaminide 3-alpha-L-fucosyltransferase: FUT9 (106832465).
- Galactosylgloboside => Monosialylgalactosylgloboside. CMP-N-acetylneuraminate + Galactosylgloboside <=> CMP + Monosialylgalactosylgloboside (R05967, EC 2.4.3.2). Catalysed by beta-galactoside alpha-2,3-sialyltransferase (sialyltransferase 4A): ST3GAL1 (106824816); beta-galactoside alpha-2,3-sialyltransferase (sialyltransferase 4B): ST3GAL2 (106823448).
- Monosialylgalactosylgloboside => V3(NeuAc)2-Gb5Cer. Monosialylgalactosylgloboside + CMP-N-acetylneuraminate <=> V3(NeuAc)2-Gb5Cer + CMP (R13175, EC 2.4.3.8). Catalysed by alpha-N-acetylneuraminate alpha-2,8-sialyltransferase (sialyltransferase 8A): ST8SIA1 (106825576).
- Galactosylgloboside => Globo-H. GDP-L-fucose + Galactosylgloboside <=> GDP + Globo-H (R05968, EC 2.4.1.69). Catalysed by galactoside 2-L-fucosyltransferase 1/2: FUT2 (106838254), FUT2 (106838255), FUT1 (106838257).
- Globo-H => Globo-A. Globo-H + UDP-N-acetyl-D-galactosamine <=> Globo-A + UDP (R13171, EC 2.4.1.40). Catalysed by histo-blood group ABO system transferase: 106829212, 106829214, 106845296, 106845360, 123275605.
- Globo-H => Globo-B. Globo-H + UDP-D-galactose <=> Globo-B + UDP (R13172, EC 2.4.1.37). Catalysed by histo-blood group ABO system transferase: 106829212, 106829214, 106845296, 106845360, 123275605.
- Globoside => Forssman antigen. UDP-N-acetyl-D-galactosamine + Globoside <=> UDP + Forssman antigen (R05965, EC 2.4.1.88). Catalysed by globoside alpha-N-acetylgalactosaminyltransferase: GBGT1.
- Forssman antigen => Globoside. H2O + Forssman antigen <=> N-Acetyl-D-galactosamine + Globoside (R05966, EC 3.2.1.49). Catalysed by alpha-N-acetylgalactosaminidase: NAGA (106848492).
- Globoside => IV4-alpha-Gal-Gb4Cer. UDP-D-galactose + Globoside <=> UDP + IV4-alpha-Gal-Gb4Cer (R11376, EC 2.4.1.228). Catalysed by lactosylceramide 4-alpha-galactosyltransferase: A4GALT.
- IV4-alpha-Gal-Gb4Cer => NORint. UDP-N-acetyl-D-galactosamine + IV4-alpha-Gal-Gb4Cer <=> UDP + NORint (R11379, EC 2.4.1.79). Catalysed by galactosylgalactosylglucosylceramide beta-D-acetylgalactosaminyltransferase: B3GALNT1.
- NORint => NOR2 antigen. UDP-D-galactose + NORint <=> UDP + NOR2 antigen (R11377, EC 2.4.1.228). Catalysed by lactosylceramide 4-alpha-galactosyltransferase: A4GALT.

This pathway is Glycosphingolipid biosynthesis - globo and isoglobo series - Equus asinus (ass).
KEGG pathway eai00603
Class: Metabolism > Glycan biosynthesis and metabolism

Modules complete in this genome
- Glycosphingolipid biosynthesis, globo-series, LacCer => Gb4Cer (M00068)
